Organism: Pseudomonas syringae pv. pisi str. 1704B. Proteins placed by automatic annotation (unreviewed entries).

Other members. Genes: efp (PSYPI_11178, F3G777)

Pathway: polypeptide chain elongation (protein biosynthesis) in Pseudomonas syringae pv. pisi str. 1704B.
